Glycolysis in Geminocystis herdmanii PCC 6308

Genome GCF_000332235.1 (Cyanobacteriota); 11 of 18 orthologous groups present.

- Pgi, Glucose-6-phosphate isomerase (COG0166; EC 5.3.1.9): SYN6308_RS15545 (WP_026102112.1, 531 aa)
- OxdD, Oxalate decarboxylase/archaeal phosphoglucose isomerase (COG2140; EC 5.3.1.9): SYN6308_RS10800 (WP_017294456.1, 233 aa)
- PfkA, 6-phosphofructokinase, ATP- or PPi-dependent (COG0205; EC 2.7.1.11;EC 2.7.1.90): SYN6308_RS06630 (WP_017293656.1, 394 aa)
- RbsK, 6-phosphofructokinase, ribokinase family (COG0524; EC 2.7.1.11): SYN6308_RS04580 (WP_017293258.1, 289 aa), SYN6308_RS09725 (WP_017294250.1, 326 aa)
- Fba, Fructose bisphosphate aldolase, class II (COG0191; EC 4.1.2.13): SYN6308_RS19850 (WP_017296210.1, 359 aa)
- TpiA, Triosephosphate isomerase (COG0149; EC 5.3.1.1): SYN6308_RS01285 (WP_017292617.1, 241 aa)
- GapA, Glyceraldehyde-3-phosphate dehydrogenase (COG0057; EC 1.2.1.12): SYN6308_RS05560 (WP_017293448.1, 337 aa), SYN6308_RS05975 (WP_017293529.1, 333 aa), SYN6308_RS15105 (WP_017295288.1, 338 aa)
- Pgk, 3-phosphoglycerate kinase (COG0126; EC 2.7.2.3): SYN6308_RS09790 (WP_017294263.1, 399 aa)
- GpmI, Phosphoglycerate mutase, BPG-independent (COG0696; EC 5.4.2.12): SYN6308_RS00210 (WP_017292406.1, 532 aa)
- Eno, Enolase (COG0148; EC 4.2.1.11): SYN6308_RS19390 (WP_017296119.1, 431 aa)
- PykF, Pyruvate kinase (COG0469; EC 2.7.1.40): SYN6308_RS07220 (WP_026101969.1, 594 aa)
Not found in this genome: Glk (COG0837), Hxk (COG5026), Pfk2 (COG4809), Fba1 (COG3588), FbaB (COG1830), GpmA (COG0588), ApgM (COG3635)
